# Mevalonic Aciduria (SMP0120575, PW121831)

Organism: Mus musculus
Category: Metabolite Pathway / Disease
Propagated by homology from PW000486

## Description
Mevalonic aciduria, also called MVA, is an extremely rare inherited inborn error of metabolism (IEM) and an autosomal recessive disorder caused by a defective mevalonate kinase gene. It is manifested by high levels of mevalonic acid in the urine and other body fluids. Approximately 30 patients with mevalonic aciduria (MVA) have been reported worldwide. MVA is classified as a disorder of branched-chain organic acid metabolism because the substrate for the reaction with mevalonate kinase, HMG-CoA, is a product of leucine catabolism. Mevalonate kinase is an enzyme that plays a critical role in the synthesis of cholesterol, ubiquinone for the electron transport chain, and dolichol for the synthesis of the oligosaccharides for glycoproteins. MVA is also considered a disorder of cholesterol metabolism and isoprenoid biosynthesis. Affected individuals have short stature, psychomotor retardation, progressive cerebellar ataxia, febrile crises, hepatosplenomegaly, lymphadenopathy, arthralgia, and skin rashes. Individuals also exhibit dysmorphic features and progressive visual impairment. Life expectancy with individuals with MVA is relatively short and death may occur from infancy to late childhood. MVA is one of two types of mevalonate kinase deficiency. MVA is the most severe type while the less severe type is called hyperimmunoglobulinemia D syndrome (HIDS).

## Proteins
WW domain-containing oxidoreductase (Wwox, Q91WL8); Lathosterol oxidase (Sc5d, O88822); UDP-glucuronic acid decarboxylase 1 (Uxs1, Q91XL3); Phosphomevalonate kinase (Pmvk, Q9D1G2); Lysosomal acid lipase/cholesteryl ester hydrolase (Lipa, Q9Z0M5); Hydroxymethylglutaryl-CoA synthase, mitochondrial (Hmgcs2, P54869); Sterol O-acyltransferase 2 (Soat2, O88908)

## Metabolites
(S)-2,3-Epoxysqualene; (S)-5-Diphosphomevalonic acid; 24,25-Dihydrolanosterol; 3-Hydroxy-3-methylglutaryl-CoA; 3-Keto-4-methylzymosterol; 4,4-Dimethyl-5a-cholesta-8,24-dien-3-b-ol; 4,4-Dimethyl-5a-cholesta-8-en-3b-ol; 4,4-Dimethylcholesta-8,14,24-trienol; 4a-Methylzymosterol; 4a-Methylzymosterol-4-carboxylic acid; 5a-Cholest-8-en-3b-ol; 5a-Cholesta-7,24-dien-3b-ol; 7-Dehydrocholesterol; 7-Dehydrodesmosterol; 8-Dehydrocholesterol; Acetoacetyl-CoA; Acetyl-CoA; Adenosine diphosphate; Adenosine triphosphate; Carbon dioxide; Cholesterol; Cholesterol Ester; Coenzyme A; Desmosterol; Dimethylallylpyrophosphate; Farnesyl pyrophosphate; Fatty acid; Formic acid; Geranyl-PP; Isopentenyl pyrophosphate; Lanosterol; Lathosterol; Mevalonic acid; Mevalonic acid-5P; NADP; NADPH; Oxygen; Phosphate; Pyrophosphate; Squalene; Vitamin D3; Water; Zymosterol intermediate 2

## Steps
1. 2 Acetyl-CoA <=> Acetoacetyl-CoA + Coenzyme A; catalyst: Acetyl-CoA acetyltransferase, cytosolic; in Cytoplasm
2. Water + Acetoacetyl-CoA + Acetyl-CoA => 3-Hydroxy-3-methylglutaryl-CoA + Coenzyme A; catalyst: Hydroxymethylglutaryl-CoA synthase, mitochondrial (Hmgcs2); EC 2.3.3.10; in Cytoplasm
3. 3-Hydroxy-3-methylglutaryl-CoA + NADPH => NADP + Mevalonic acid + Coenzyme A; catalyst: 3-hydroxy-3-methylglutaryl-coenzyme A reductase; EC 1.1.1.34; in Endoplasmic Reticulum
4. Adenosine triphosphate + Mevalonic acid => Mevalonic acid-5P + Adenosine diphosphate; EC 2.7.1.36; in Cytoplasm
5. Adenosine triphosphate + Mevalonic acid-5P => (S)-5-Diphosphomevalonic acid + Adenosine diphosphate; catalyst: Phosphomevalonate kinase (Pmvk); EC 2.7.4.2; in Peroxisome
6. Adenosine triphosphate + (S)-5-Diphosphomevalonic acid => Carbon dioxide + Isopentenyl pyrophosphate + Adenosine diphosphate + Phosphate; EC 4.1.1.33; in Cytoplasm
7. Isopentenyl pyrophosphate <=> Dimethylallylpyrophosphate; EC 5.3.3.2; in Peroxisome
8. Dimethylallylpyrophosphate + Isopentenyl pyrophosphate => Geranyl-PP + Pyrophosphate; catalyst: Geranylgeranyl pyrophosphate synthase, Farnesyl pyrophosphate synthase; in Cytoplasm
9. Isopentenyl pyrophosphate + Geranyl-PP => Farnesyl pyrophosphate + Pyrophosphate; catalyst: Geranylgeranyl pyrophosphate synthase, Farnesyl pyrophosphate synthase; in Cytoplasm
10. 2 Farnesyl pyrophosphate + NADPH => Squalene + 2 Pyrophosphate + NADP; EC 2.5.1.21; in Endoplasmic Reticulum Membrane
11. Oxygen + Squalene + NADPH => Water + (S)-2,3-Epoxysqualene + NADP; EC 1.14.13.132; in Endoplasmic Reticulum Membrane
12. (S)-2,3-Epoxysqualene => Lanosterol; EC 5.4.99.7; in Cytoplasm
13. Lanosterol + 3 Oxygen + 3 NADPH => 4 Water + Formic acid + 4,4-Dimethylcholesta-8,14,24-trienol + 3 NADP; EC 1.14.13.70; in Endoplasmic Reticulum Membrane
14. NADPH + 4,4-Dimethylcholesta-8,14,24-trienol => 4,4-Dimethyl-5a-cholesta-8,24-dien-3-b-ol + NADP; EC 1.3.1.70; in Endoplasmic Reticulum Membrane
15. 4,4-Dimethyl-5a-cholesta-8,24-dien-3-b-ol + 3 Oxygen + 3 NADPH => 4 Water + 4a-Methylzymosterol-4-carboxylic acid + 3 NADP; catalyst: Lathosterol oxidase (Sc5d); EC 1.14.13.72; in Endoplasmic Reticulum Membrane
16. 4a-Methylzymosterol-4-carboxylic acid + NADP => Carbon dioxide + NADPH + 3-Keto-4-methylzymosterol; catalyst: UDP-glucuronic acid decarboxylase 1 (Uxs1); EC 1.1.1.170; in Endoplasmic Reticulum Membrane
17. NADPH + 3-Keto-4-methylzymosterol => 4a-Methylzymosterol + NADP; catalyst: WW domain-containing oxidoreductase (Wwox); in Endoplasmic Reticulum Membrane
18. 4a-Methylzymosterol => Zymosterol intermediate 2; spontaneous; in Cytoplasm
19. Zymosterol intermediate 2 + NADPH => 5a-Cholest-8-en-3b-ol + NADP; EC 1.3.1.72; in Endoplasmic Reticulum Membrane
20. Zymosterol intermediate 2 => 5a-Cholesta-7,24-dien-3b-ol; EC 5.3.3.5; in Endoplasmic Reticulum Membrane
21. 5a-Cholesta-7,24-dien-3b-ol + NADPH <=> Lathosterol + NADP; EC 1.3.1.72; in Endoplasmic Reticulum Membrane
22. Oxygen + Lathosterol + NADPH <=> 2 Water + 7-Dehydrocholesterol + NADP; catalyst: Lathosterol oxidase (Sc5d); EC 1.14.21.6; in Endoplasmic Reticulum Membrane
23. NADPH + 7-Dehydrocholesterol => Cholesterol + NADP; EC 5.3.3.5; in Endoplasmic Reticulum Membrane
24. Cholesterol + Fatty acid => Water + Cholesterol Ester; catalyst: Sterol O-acyltransferase 2 (Soat2) in Peroxisome, Lysosomal acid lipase/cholesteryl ester hydrolase (Lipa); EC 2.3.1.26; in Lysosome
25. 7-Dehydrocholesterol => Vitamin D3; spontaneous; in Cytoplasm
26. 7-Dehydrocholesterol => 8-Dehydrocholesterol; spontaneous; in Cytoplasm
27. Lathosterol => 5a-Cholest-8-en-3b-ol; EC 5.3.3.5; in Endoplasmic Reticulum Membrane
28. 5a-Cholesta-7,24-dien-3b-ol => 7-Dehydrodesmosterol; in Cytoplasm
29. 7-Dehydrodesmosterol + NADPH <=> 7-Dehydrocholesterol + NADP; EC 1.3.1.72; in Endoplasmic Reticulum Membrane
30. 7-Dehydrodesmosterol => Desmosterol; in Cytoplasm
31. Desmosterol + NADPH <=> Cholesterol + NADP; EC 1.3.1.72; in Endoplasmic Reticulum Membrane
32. 4,4-Dimethyl-5a-cholesta-8,24-dien-3-b-ol + NADPH => 4,4-Dimethyl-5a-cholesta-8-en-3b-ol + NADP; EC 1.3.1.72; in Endoplasmic Reticulum Membrane
33. Lanosterol + NADPH <=> 24,25-Dihydrolanosterol + NADP; EC 1.3.1.72; in Endoplasmic Reticulum Membrane

## Linked pathways
Butyrate Metabolism (SMP0000073) via Acetoacetyl-CoA; Valine, Leucine, and Isoleucine Degradation (SMP0000032) via Acetyl-CoA; Bile Acid Biosynthesis (SMP0000035) via Cholesterol; Fatty Acid Metabolism (SMP0000051) via Acetyl-CoA; Tryptophan Metabolism (SMP0000063) via Acetyl-CoA; Pyruvate Metabolism (SMP0000060) via Acetyl-CoA, Acetoacetyl-CoA; Steroidogenesis (SMP0000130) via Cholesterol

## References
PMID 16722536, PMID 16141072, PMID 15489334, PMID 2055458, PMID 10401001, PMID 21183079